# Retinol metabolism - Corvus brachyrhynchos (American crow)
KEGG pathway cbrc00830
Organism: Corvus brachyrhynchos (American crow) (Eukaryotes > Animals > Birds > Passeriformes)
Projected from a reference pathway through KEGG orthologs, so not all of it need apply to this organism.
Class: Metabolism > Metabolism of cofactors and vitamins

Reactions
beta-Carotene => Retinal. beta-Carotene + Oxygen <=> 2 Retinal (R00032, EC 1.13.11.63). Catalysed by beta-carotene 15,15'-dioxygenase: BCO1 (103620112).
Retinal => Retinoate. Retinal + NAD+ + H2O <=> Retinoate + NADH + H+ (R02123, EC 1.2.1.36). Catalysed by retinal dehydrogenase: ALDH1A1 (103616402), ALDH1A2 (103618683), ALDH1A3 (103619202).
Retinoate => all-trans-18-Hydroxyretinoic acid. Retinoate + [Reduced NADPH---hemoprotein reductase] + Oxygen <=> all-trans-18-Hydroxyretinoic acid + [Oxidized NADPH---hemoprotein reductase] + H2O (R08390, EC 1.14.14.-). Catalysed by cytochrome P450 family 26 subfamily A: 103624513; cytochrome P450 family 26 subfamily B: 103617752; cytochrome P450 family 26 subfamily C: 103624516.
Retinoate => all-trans-4-Hydroxyretinoic acid. Retinoate + [Reduced NADPH---hemoprotein reductase] + Oxygen <=> all-trans-4-Hydroxyretinoic acid + [Oxidized NADPH---hemoprotein reductase] + H2O (R08392, EC 1.14.14.-). Catalysed by cytochrome P450 family 26 subfamily A: 103624513; cytochrome P450 family 26 subfamily B: 103617752; cytochrome P450 family 26 subfamily C: 103624516.
Retinal => Retinoate. Retinal + Oxygen + H2O <=> Retinoate + Hydrogen peroxide (R02125, EC 1.2.3.1). Catalysed by aldehyde oxidase: AOX1 (103612225).
11-cis-Retinal <=> 11-cis-Retinol. 11-cis-Retinol + NAD+ <=> 11-cis-Retinal + NADH + H+ (R03048, EC 1.1.1.-). Catalysed by retinol dehydrogenase 10: RDH10 (103613577).
11-cis-Retinol => 11-cis-Retinyl palmitate. Palmitoylphosphatidylcholine + 11-cis-Retinol <=> 11-cis-Retinyl palmitate + 2-Acyl-sn-glycero-3-phosphocholine (R08389, EC 2.3.1.135). Catalysed by phosphatidylcholine-retinol O-acyltransferase: LRAT (103617430).
11-cis-Retinal <=> 11-cis-Retinol. 11-cis-Retinol + NADP+ <=> 11-cis-Retinal + NADPH + H+ (R08380, EC 1.1.1.-). Catalysed by retinol dehydrogenase 10: RDH10.
9-cis-Retinal => 9-cis-Retinoic acid. 9-cis-Retinal + Oxygen + H2O <=> 9-cis-Retinoic acid + Hydrogen peroxide (R08384, EC 1.2.3.1). Catalysed by aldehyde oxidase: AOX1.
9-cis-Retinal => 9-cis-Retinoic acid. 9-cis-Retinal + NAD+ + H2O <=> 9-cis-Retinoic acid + NADH + H+ (R08385, EC 1.2.1.36). Catalysed by retinal dehydrogenase: ALDH1A1, ALDH1A2, ALDH1A3.
9-cis-Retinol <=> 9-cis-Retinal. 9-cis-Retinol + NADP+ <=> 9-cis-Retinal + NADPH + H+ (R08383, EC 1.1.1.-). Catalysed by retinol dehydrogenase 12: 103620982.
Retinol <=> Retinal. Retinol + NAD+ <=> Retinal + NADH + H+ (R02124, EC 1.1.1.1, 1.1.1.105). Catalysed by S-(hydroxymethyl)glutathione dehydrogenase / alcohol dehydrogenase: 103618309; alcohol dehydrogenase 1/7: 103617310, 103618308; all-trans-retinol dehydrogenase (NAD+): SDR16C5 (103625506), 103625507.
Retinyl ester => Retinol. Retinyl palmitate + H2O <=> Retinol + Hexadecanoic acid (R02368, EC 3.1.1.-). Catalysed by patatin-like phospholipase domain-containing protein 4: PNPLA4 (103617574).
Retinol <=> Retinal. Retinol + NADP+ <=> Retinal + NADPH + H+ (R08379, EC 1.1.1.300, 1.1.1.-). Catalysed by short-chain dehydrogenase/reductase 3: DHRS3 (103616129); retinol dehydrogenase 8: 103612779, 103624067; retinol dehydrogenase 10: RDH10; retinol dehydrogenase 12: 103620982.
Retinol => Retinyl ester. Phosphatidylcholine + Retinol <=> 2-Acyl-sn-glycero-3-phosphocholine + Retinyl ester (R08387, EC 2.3.1.135). Catalysed by phosphatidylcholine-retinol O-acyltransferase: LRAT.
Retinyl ester => 11-cis-Retinol. Retinyl ester + H2O <=> 11-cis-Retinol + Fatty acid (R08388, EC 3.1.1.64). Catalysed by retinoid isomerohydrolase / lutein isomerase: RPE65 (103621677).
